Lipoprotein biosynthesis (diacylglyceryl transfer) in Streptomyces cellostaticus

Class: Protein modification. Proteins placed by automatic annotation (unreviewed entries).

Member: phosphatidylglycerol--prolipoprotein diacylglyceryl transferase (EC 2.5.1.145). Genes: lgt (AQI88_05190, A0A101NRA4)
  L-cysteinyl-[prolipoprotein] + a 1,2-diacyl-sn-glycero-3-phospho-(1'-sn-glycerol) = an S-1,2-diacyl-sn-glyceryl-L-cysteinyl-[prolipoprotein] + sn-glycerol 1-phosphate + H(+) [RHEA:56712]
